Pathway: Influenza A - Rissa tridactyla (black-legged kittiwake)
KEGG pathway rtd05164
Organism: Rissa tridactyla (black-legged kittiwake) (Eukaryotes > Animals > Birds > other Neoaves)
Genes are placed on KEGG's reference pathway by orthology. The organism may not use every step.
Class: Human Diseases > Infectious disease: viral

[Interactions and regulation (reference wiring, genes placed by orthology)]
Key: -> activation, -| inhibition, => induced expression, =| repressed expression, --- binding, -+- dissociation, ..> indirect effect, -/- lost interaction, ... state change.
TRIM25/128916075 [TRIM25] -> RIGI (ubiquitination)
RIGI -> MAVS
MAVS -> CHUK/IKBKB (indirect effect)
MAVS -> TRAF3
CHUK/IKBKB phosphorylates NFKBIB/NFKBIA
NFKBIB/NFKBIA -+- NFKB1
NFKB1 => 128919630 [IL1B]; IL6; IL12A/IL12B/128910328 [IL12B]; 128910024 [IL8]; 128912542 [CCL5]; 128902910 [IFNA]; 128902806 [IFNB]
TRAF3 -> the complex of TBK1 + IKBKE
DNAJC3 -| EIF2AK2
EIF2AK2 phosphorylates EIF2S1
TLR4 -> TICAM1
TICAM1 -> CHUK/IKBKB (indirect effect)
TLR7/128903648 [TLR7] -> MYD88
MYD88 -> IRAK4
IRAK4 -> CHUK/IKBKB; CHUK
CHUK is linked to IRF7 (relation type not given)
IRF7 => 128902910 [IFNA]; 128902806 [IFNB]
TLR3 -> TICAM1
IFIH1 -> MAVS
CALCOCO2 -| TBK1
128902910 [IFNA] -> IFNAR1/IFNAR2
IFNAR1/IFNAR2 --- JAK1/TYK2
JAK1/TYK2 -> STAT1/STAT2 (phosphorylation)
STAT1/STAT2 --- 128908378 [IRF9]
128908378 [IRF9] => 128917774 [MX]; ADAR; PML/128915128 [PML]
128902806 [IFNB] -> IFNAR1/IFNAR2
IFNG -> IFNGR1/IFNGR2
IFNGR1/IFNGR2 --- JAK1/JAK2
JAK1/JAK2 -> STAT1 (phosphorylation)
SOCS3 -| STAT1/STAT2
TNFSF10 -> 128919617 [TNFRSF10A_B]
128919617 [TNFRSF10A_B] -> the complex of FADD + TRADD
the complex of FADD + TRADD -> CASP8/128912444 [CASP8]
CASP8/128912444 [CASP8] -> BID; CASP3
BID -> BAK1
BAK1 -> 128905924 [CYC]
128905924 [CYC] -> CASP9
CASP9 -> CASP3
128912921 [CASP1] -> 128919630 [IL1B]; 128918685 [IL18] (indirect effect)
PIK3R2 group (PIK3R2, PIK3R1, PIK3R3, PIK3CB, PIK3CA, PIK3CD) -> Phosphatidylinositol-3,4,5-trisphosphate
Phosphatidylinositol-3,4,5-trisphosphate -> AKT2/AKT3/AKT1
CIITA => 128901683 [MHC2] group (128901683 [MHC2], 128901684 [MHC2], 128901685 [MHC2], 128901686 [MHC2], 128901687 [MHC2])
FASLG -> FAS
FAS -> the complex of FADD + TRADD
RSAD2 -| FDPS
APAF1 -> CASP9
PRKCA -> RAF1 (indirect effect)
RAF1 -> MAP2K1/MAP2K2 (phosphorylation)
MAP2K1/MAP2K2 -> MAPK1 (phosphorylation)

[Genes]
FDPS (128901123): farnesyl pyrophosphate synthase [K00787; EC 2.5.1.1, 2.5.1.10]
PIK3CB (128911358): phosphatidylinositol 4,5-bisphosphate 3-kinase catalytic subunit beta isoform [K00922; EC 2.7.1.153]
PIK3CA (128911807): phosphatidylinositol 4,5-bisphosphate 3-kinase catalytic subunit alpha isoform isoform X1 [K00922; EC 2.7.1.153]
PIK3CD (128918276): phosphatidylinositol 4,5-bisphosphate 3-kinase catalytic subunit delta isoform isoform X1 [K00922; EC 2.7.1.153]
RNASEL (128913777): ribonuclease L [K01165]
128904202: trypsin-like isoform X1 [K01312; EC 3.4.21.4]
128906489: trypsin-like [K01312; EC 3.4.21.4]
128910760: trypsin I-P1-like [K01312; EC 3.4.21.4]
128912536: trypsin I-P1-like [K01312; EC 3.4.21.4]
128913001: trypsin I-P1-like [K01312; EC 3.4.21.4]
128913079: trypsin I-P1-like [K01312; EC 3.4.21.4]
128912921: caspase-13-like isoform X1 [K01370; EC 3.4.22.36]
APAF1 (128904449): apoptotic protease-activating factor [K02084]
128903864: LOW QUALITY PROTEIN: cyclin-dependent kinase 4-like [K02089; EC 2.7.11.22]
CDK6 (128905179): cyclin-dependent kinase 6 [K02091; EC 2.7.11.22]
CASP3 (128909768): caspase-3 isoform X1 [K02187; EC 3.4.22.56]
FADD (128908383): FAS-associated death domain protein [K02373]
NFKB1 (128910501): nuclear factor NF-kappa-B p105 subunit isoform X1 [K02580]
NFKBIB (128901675): LOW QUALITY PROTEIN: NF-kappa-B inhibitor beta [K02581]
PIK3R2 (128900619): phosphoinositide-3-kinase regulatory subunit alpha/beta/delta [K02649]
PIK3R1 (128902186): phosphoinositide-3-kinase regulatory subunit alpha/beta/delta [K02649]
PIK3R3 (128913752): phosphoinositide-3-kinase regulatory subunit alpha/beta/delta [K02649]
PRKCA (128917842): protein kinase C alpha type isoform X1 [K02677; EC 2.7.11.13]
128912346: tumor necrosis factor receptor superfamily member 1A [K03158]
TRADD (128909093): tumor necrosis factor receptor type 1-associated DEATH domain protein isoform X1 [K03171]
TRAF3 (128908585): TNF receptor-associated factor 3 [K03174]
EIF2S1 (128909116): translation initiation factor 2 subunit 1 [K03237]
RAF1 (128915881): RAF proto-oncogene serine/threonine-protein kinase isoform X1 [K04366; EC 2.7.11.1]
MAP2K1 (128914576): dual specificity mitogen-activated protein kinase kinase 1 [K04368; EC 2.7.12.2]
MAP2K2 (128900734): dual specificity mitogen-activated protein kinase kinase 2 [K04369; EC 2.7.12.2]
MAPK1 (128917291): mitogen-activated protein kinase 1 [K04371; EC 2.7.11.24]
FASLG (128913335): tumor necrosis factor ligand superfamily member 6 [K04389]
FAS (128911618): tumor necrosis factor receptor superfamily member 6 [K04390]
CASP8 (128912442): caspase-8 isoform X1 [K04398; EC 3.4.22.61]
128912444: caspase-8-like isoform X1 [K04398; EC 3.4.22.61]
CASP9 (128918397): caspase-9 [K04399; EC 3.4.22.62]
JAK2 (128902797): tyrosine-protein kinase JAK2 isoform X1 [K04447; EC 2.7.10.2]
AKT2 (128903863): RAC-beta serine/threonine-protein kinase [K04456; EC 2.7.11.1]
AKT3 (128906600): RAC-gamma serine/threonine-protein kinase isoform X1 [K04456; EC 2.7.11.1]
AKT1 (128908904): RAC-alpha serine/threonine-protein kinase isoform X1 [K04456; EC 2.7.11.1]
CHUK (128911744): inhibitor of nuclear factor kappa-B kinase subunit alpha isoform X1 [K04467; EC 2.7.11.10]
EP300 (128905360): histone acetyltransferase p300 [K04498; EC 2.3.1.48]
CREBBP (128914368): CREB-binding protein isoform X1 [K04498; EC 2.3.1.48]
128919630: interleukin 1 beta [K04519]
IFNG (128917981): interferon gamma [K04687]
128908378: interferon regulatory factor 9 [K04693]
SOCS3 (128918128): suppressor of cytokine signaling 3 [K04696]
TNFSF10 (128911179): tumor necrosis factor ligand superfamily member 10 isoform X1 [K04721]
128919617: tumor necrosis factor receptor superfamily member 10A/B [K04722]
BID (128904818): BH3 interacting domain death agonist [K04726]
MYD88 (128905834): myeloid differentiation primary response protein MyD88 [K04729]
IRAK4 (128908840): interleukin-1 receptor-associated kinase 4 isoform X1 [K04733; EC 2.7.11.1]
NFKBIA (128909342): NF-kappa-B inhibitor alpha [K04734]
IFNAR1 (128917994): interferon receptor 1 [K05130]
IFNAR2 (128913386): interferon receptor 2 [K05131]
IFNGR1 (128906870): interferon gamma receptor 1 [K05132]
IFNGR2 (128907471): interferon gamma receptor 2 [K05133]
TLR3 (128910497): toll-like receptor 3 [K05401]
128903648: toll-like receptor 7 [K05404]
TLR7 (128904326): toll-like receptor 7 [K05404]
IL6 (128905108): interleukin 6 [K05405]
IL12A (128911046): interleukin 12A [K05406]
TBK1 (128914585): serine/threonine-protein kinase TBK1 [K05410; EC 2.7.11.10]
128902910: interferon alpha [K05414]
128902806: interferon beta [K05415]
128910328: interleukin 12B [K05425]
IL12B (128916376): interleukin 12B [K05425]
128918685: interleukin 18 [K05482]
ACTB (128913829): actin, cytoplasmic 1 [K05692]
128915049: actin, cytoplasmic type 5 isoform X1 [K05692]
ACTG1 (128917918): actin, cytoplasmic 2 isoform X1 [K05692]
TICAM1 (128900568): toll-like receptor adapter molecule 1 [K05842]
VDAC1 (128916292): voltage-dependent anion-selective channel protein 1 [K05862]
SLC25A4 (128910261): solute carrier family 25 (mitochondrial adenine nucleotide translocator), member 4/5/6/31 [K05863]
SLC25A6 (128912606): solute carrier family 25 (mitochondrial adenine nucleotide translocator), member 4/5/6/31 [K05863]
SLC25A5 (128915145): solute carrier family 25 (mitochondrial adenine nucleotide translocator), member 4/5/6/31 [K05863]
128901683: class II histocompatibility antigen, B-L beta chain-like [K06752]
128901684: class II histocompatibility antigen, B-L beta chain-like [K06752]
128901685: HLA class II histocompatibility antigen, DR alpha chain-like [K06752]
128901686: HLA class II histocompatibility antigen, DR alpha chain-like [K06752]
128901687: class II histocompatibility antigen, M alpha chain isoform X1 [K06752]
IKBKB (128919567): inhibitor of nuclear factor kappa-B kinase subunit beta [K07209; EC 2.7.11.10]
IKBKE (128900427): inhibitor of nuclear factor kappa-B kinase subunit epsilon [K07211; EC 2.7.11.10]
128901158: ras-related protein Rab-11A-like [K07904]
RAB11A (128914823): ras-related protein Rab-11A [K07904]
RAB11B (128900650): ras-related protein Rab-11B isoform X1 [K07905]
CIITA (128914179): MHC class II transactivator isoform X1 [K08060; EC 2.7.11.1]
128905924: cytochrome c [K08738]
IRF7 (128908086): interferon regulatory factor 7 [K09447]
DNAJC3 (128905707): DnaJ homolog subfamily C member 3 [K09523]
TMPRSS2 (128917784): transmembrane protease serine 2 [K09633; EC 3.4.21.122]
TMPRSS4 (128918717): transmembrane protease serine 4 [K09635; EC 3.4.21.-]
128910024: interleukin-8 isoform X1 [K10030]
128915128: protein PML-like [K10054; EC 2.3.2.-]
PML (128915138): protein PML [K10054; EC 2.3.2.-]
CCND3 (128900226): G1/S-specific cyclin-D3 [K10152]
TLR4 (128917628): toll-like receptor 4 [K10160]
128916075: E3 ubiquitin-protein ligase TRIM50-like [K10652; EC 2.3.2.27]
TRIM25 (128917856): E3 ubiquitin/ISG15 ligase TRIM25 [K10652; EC 2.3.2.27]
JAK1 (128914166): tyrosine-protein kinase JAK1 [K11217; EC 2.7.10.2]
TYK2 (128901438): non-receptor tyrosine-protein kinase TYK2 [K11219; EC 2.7.10.2]
STAT1 (128913182): signal transducer and activator of transcription 1 [K11220]
STAT2 (128903206): signal transducer and activator of transcription 2 [K11221]
128912542: C-C motif chemokine 5 [K12499]
RIGI (128902314): antiviral innate immune response receptor RIG-I isoform X1 [K12646; EC 5.6.2.6]
IFIH1 (128912404): interferon-induced helicase C domain-containing protein 1 [K12647; EC 5.6.2.6]
MAVS (128909975): mitochondrial antiviral-signaling protein [K12648]
NLRX1 (128918613): NLR family member X1 [K12653]
ADAR (128900922): double-stranded RNA-specific adenosine deaminase isoform X1 [K12968; EC 3.5.4.37]
BAK1 (128900346): Bcl-2 homologous antagonist/killer [K14021]
NXF1 (128901819): nuclear RNA export factor 1 isoform X1 [K14284]
NXT2 (128914745): NTF2-related export protein 2 isoform X1 [K14285]
XPO1 (128906663): exportin-1 isoform X1 [K14290]
NUP98 (128904647): nuclear pore complex protein Nup98-Nup96 isoform X1 [K14297]
RAE1 (128916470): mRNA export factor RAE1 isoform X1 [K14298]
PABPN1L (128909579): embryonic polyadenylate-binding protein 2 [K14396]
CPSF4 (128913438): cleavage and polyadenylation specificity factor subunit 4 [K14404]
CPSF4L (128918105): LOW QUALITY PROTEIN: putative cleavage and polyadenylation specificity factor subunit 4-like protein [K14404]
128917774: interferon-induced GTP-binding protein Mx [K14754]
KPNA5 (128907674): importin subunit alpha-6/7 [K15042]
KPNA6 (128918812): importin subunit alpha-6/7 [K15042]
KPNA7 (128913867): importin subunit alpha-1/8 [K15043]
KPNA2 (128918090): importin subunit alpha-1/8 [K15043]
RSAD2 (128906750): radical S-adenosyl methionine domain-containing protein 2 [K15045]
EIF2AK2 (128906825): interferon-induced, double-stranded RNA-activated protein kinase isoform X1 [K16195; EC 2.7.11.1]
PRKCB (128913847): protein kinase C beta type isoform X1 [K19662; EC 2.7.11.13]
CALCOCO2 (128919266): calcium-binding and coiled-coil domain-containing protein 2 [K21348]
KPNA1 (128904401): importin subunit alpha-5 [K23940]
